Organism: Aequorivita soesokkakensis. Proteins placed by automatic annotation (unreviewed entries).

Sub-pathway: phenylpyruvate from prephenate
Step 1 of 1: prephenate dehydratase (EC 4.2.1.51). Genes: A7A78_07250 (A0A1A9LAB5)
  prephenate + H(+) = 3-phenylpyruvate + CO2 + H2O [RHEA:21648]

Pathway: L-phenylalanine biosynthesis (amino-acid biosynthesis) in Aequorivita soesokkakensis.
